S-adenosyl-L-methionine biosynthesis in Desulfovibrio piger

Class: Amino-acid biosynthesis. Proteins placed by automatic annotation (unreviewed entries).

Sub-pathway: S-adenosyl-L-methionine from L-methionine
Step 1 of 1: methionine adenosyltransferase (EC 2.5.1.6). Genes: metK (DESPIGER_1908, A0A1K1LG94)
  L-methionine + ATP + H2O = S-adenosyl-L-methionine + phosphate + diphosphate [RHEA:21080]
